A KEGG organism pathway
Organism: Vibrio chaetopteri (Prokaryotes > Bacteria > other Gammaproteobacteria > Vibrio)
Genes are placed on KEGG's reference pathway by orthology. The organism may not use every step.

Reaction sequence 1
1) UDP-glucose => UDP-glucuronate. UDP-glucose + H2O + 2 NAD+ <=> UDP-glucuronate + 2 NADH + 2 H+ (R00286, EC 1.1.1.22). Catalysed by UDPglucose 6-dehydrogenase: PG915_02170.
2) UDP-glucuronate => UDP-L-Ara4O. UDP-glucuronate + NAD+ <=> UDP-L-Ara4O + CO2 + NADH + H+ (R07658, EC 1.1.1.305). Catalysed by UDP-4-amino-4-deoxy-L-arabinose formyltransferase / UDP-glucuronic acid dehydrogenase (UDP-4-keto-hexauronic acid decarboxylating): arnA (PG915_06360).
3) UDP-L-Ara4O => UDP-L-Ara4N. UDP-L-Ara4O + L-Glutamate <=> UDP-L-Ara4N + 2-Oxoglutarate (R07659, EC 2.6.1.87). Catalysed by UDP-4-amino-4-deoxy-L-arabinose-oxoglutarate aminotransferase: arnB (PG915_06350).
4) UDP-L-Ara4N => UDP-L-Ara4FN. 10-Formyltetrahydrofolate + UDP-L-Ara4N <=> Tetrahydrofolate + UDP-L-Ara4FN (R07660, EC 2.1.2.13). Catalysed by UDP-4-amino-4-deoxy-L-arabinose formyltransferase / UDP-glucuronic acid dehydrogenase (UDP-4-keto-hexauronic acid decarboxylating): arnA.
5) UDP-L-Ara4FN => Undecaprenyl phosphate alpha-L-Ara4FN. UDP-L-Ara4FN + di-trans,poly-cis-Undecaprenyl phosphate <=> Undecaprenyl phosphate alpha-L-Ara4FN + UDP (R07661, EC 2.4.2.53). Catalysed by undecaprenyl-phosphate 4-deoxy-4-formamido-L-arabinose transferase: arnC (PG915_06355).
6) Undecaprenyl phosphate alpha-L-Ara4FN => Undecaprenyl phosphate alpha-L-Ara4N. Undecaprenyl phosphate alpha-L-Ara4FN + H2O <=> Undecaprenyl phosphate alpha-L-Ara4N + Formate (R07662, EC 3.5.1.-). Catalysed by undecaprenyl phosphate-alpha-L-ara4FN deformylase: arnD (PG915_06365).

Reaction sequence 2
1) Sedoheptulose 7-phosphate <=> D-glycero-beta-D-manno-Heptose 7-phosphate (R05645, EC 5.3.1.28). Catalysed by D-sedoheptulose 7-phosphate isomerase: lpcA (PG915_12870).
2) D-glycero-beta-D-manno-Heptose 7-phosphate => D-glycero-beta-D-manno-Heptose 1,7-bisphosphate. ATP + D-glycero-beta-D-manno-Heptose 7-phosphate <=> ADP + D-glycero-beta-D-manno-Heptose 1,7-bisphosphate (R05646, EC 2.7.1.167). Catalysed by D-beta-D-heptose 7-phosphate kinase / D-beta-D-heptose 1-phosphate adenosyltransferase: hldE (PG915_02885).
3) D-glycero-beta-D-manno-Heptose 1,7-bisphosphate => D-glycero-beta-D-manno-Heptose 1-phosphate. D-glycero-beta-D-manno-Heptose 1,7-bisphosphate + H2O <=> D-glycero-beta-D-manno-Heptose 1-phosphate + Orthophosphate (R05647, EC 3.1.3.82). Catalysed by D-glycero-D-manno-heptose 1,7-bisphosphate phosphatase: gmhB (PG915_13125).
4) D-glycero-beta-D-manno-Heptose 1-phosphate => ADP-D-glycero-beta-D-manno-heptose. ATP + D-glycero-beta-D-manno-Heptose 1-phosphate <=> Diphosphate + ADP-D-glycero-beta-D-manno-heptose (R05644, EC 2.7.7.70). Catalysed by D-beta-D-heptose 7-phosphate kinase / D-beta-D-heptose 1-phosphate adenosyltransferase: hldE.
5) ADP-D-glycero-beta-D-manno-heptose <=> ADP-L-glycero-beta-D-manno-heptose (R05176, EC 5.1.3.20). Catalysed by ADP-L-glycero-D-manno-heptose 6-epimerase: rfaD (PG915_01830).

Reaction sequence 3
1) D-Ribulose 5-phosphate <=> D-Arabinose 5-phosphate. D-Arabinose 5-phosphate <=> D-Ribulose 5-phosphate (R01530, EC 5.3.1.13). Catalysed by arabinose-5-phosphate isomerase: PG915_14770.
2) D-Arabinose 5-phosphate => 3-Deoxy-D-manno-octulosonate 8-phosphate. 3-Deoxy-D-manno-octulosonate 8-phosphate + Orthophosphate <=> Phosphoenolpyruvate + D-Arabinose 5-phosphate + H2O (R03254, EC 2.5.1.55). Catalysed by 2-dehydro-3-deoxyphosphooctonate aldolase (KDO 8-P synthase): kdsA (PG915_04850).
3) 3-Deoxy-D-manno-octulosonate 8-phosphate => 3-Deoxy-D-manno-octulosonate. 3-Deoxy-D-manno-octulosonate 8-phosphate + H2O <=> 3-Deoxy-D-manno-octulosonate + Orthophosphate (R03350, EC 3.1.3.45). Catalysed by 3-deoxy-D-manno-octulosonate 8-phosphate phosphatase (KDO 8-P phosphatase): kdsC (PG915_14775).
4) 3-Deoxy-D-manno-octulosonate => CMP-3-deoxy-D-manno-octulosonate. CTP + 3-Deoxy-D-manno-octulosonate <=> Diphosphate + CMP-3-deoxy-D-manno-octulosonate (R03351, EC 2.7.7.38). Catalysed by 3-deoxy-manno-octulosonate cytidylyltransferase (CMP-KDO synthetase): kdsB (PG915_11255).

Reaction sequence 4
1) D-Glucose 1-phosphate => dTDP-glucose. dTTP + D-Glucose 1-phosphate <=> Diphosphate + dTDP-glucose (R02328, EC 2.7.7.24). Catalysed by glucose-1-phosphate thymidylyltransferase: rfbA (PG915_02060).
2) dTDP-glucose => dTDP-4-oxo-6-deoxy-D-glucose. dTDP-glucose <=> dTDP-4-oxo-6-deoxy-D-glucose + H2O (R06513, EC 4.2.1.46). Catalysed by dTDP-glucose 4,6-dehydratase: rfbB (PG915_02110).
3) dTDP-4-oxo-6-deoxy-D-glucose <=> dTDP-4-dehydro-beta-L-rhamnose (R06514, EC 5.1.3.13). Catalysed by dTDP-4-dehydrorhamnose 3,5-epimerase: rfbC (PG915_02080).
4) dTDP-4-dehydro-beta-L-rhamnose => dTDP-L-rhamnose. dTDP-L-rhamnose + NADP+ <=> dTDP-4-dehydro-beta-L-rhamnose + NADPH + H+ (R02777, EC 1.1.1.133). Catalysed by dTDP-4-dehydrorhamnose reductase: rfbD (PG915_02065).

Reaction sequence 5 (genes listed for only part of it)
1) Sedoheptulose 7-phosphate <=> D-glycero-alpha-D-manno-Heptose 7-phosphate (R09769, EC 5.3.1.28). Catalysed by D-sedoheptulose 7-phosphate isomerase: lpcA.
2) D-glycero-alpha-D-manno-Heptose 7-phosphate => D-glycero-alpha-D-manno-Heptose 1,7-bisphosphate. Reaction R09770. No gene is listed for this step.
3) D-glycero-alpha-D-manno-Heptose 1,7-bisphosphate => D-glycero-alpha-D-manno-Heptose 1-phosphate. D-glycero-alpha-D-manno-Heptose 1,7-bisphosphate + H2O <=> D-glycero-alpha-D-manno-Heptose 1-phosphate + Orthophosphate (R09771, EC 3.1.3.83). Catalysed by D-glycero-D-manno-heptose 1,7-bisphosphate phosphatase: gmhB.
4) D-glycero-alpha-D-manno-Heptose 1-phosphate => GDP-D-glycero-alpha-D-manno-heptose. Reaction R09772. No gene is listed for this step.

Further reactions
- UDP-N-acetyl-alpha-D-glucosamine => UDP-2-acetamido-4-dehydro-2,6-dideoxyglucose. UDP-N-acetyl-alpha-D-glucosamine <=> UDP-2-acetamido-4-dehydro-2,6-dideoxyglucose + H2O (R10266, EC 4.2.1.135). Catalysed by UDP-N-acetylglucosamine 4,6-dehydratase: PG915_02165.
- N-Acetyl-D-mannosamine => N-Acetyl-D-mannosamine 6-phosphate. ATP + N-Acetyl-D-mannosamine <=> ADP + N-Acetyl-D-mannosamine 6-phosphate (R02705, EC 2.7.1.60). Catalysed by N-acylmannosamine kinase: PG915_19825.
- CDP-4-dehydro-6-deoxy-D-glucose => CDP-4-dehydro-3,6-dideoxy-D-glucose. CDP-4-dehydro-3,6-dideoxy-D-glucose + NAD+ + H2O <=> CDP-4-dehydro-6-deoxy-D-glucose + NADH + H+ (R03391, EC 1.17.1.1). Catalysed by CDP-4-dehydro-6-deoxyglucose reductase, E3: PG915_10220.
- CDP-4-dehydro-6-deoxy-D-glucose => CDP-4-dehydro-3,6-dideoxy-D-glucose. CDP-4-dehydro-3,6-dideoxy-D-glucose + NADP+ + H2O <=> CDP-4-dehydro-6-deoxy-D-glucose + NADPH + H+ (R03392, EC 1.17.1.1). Catalysed by CDP-4-dehydro-6-deoxyglucose reductase, E3: PG915_10220.
- N-Acetylneuraminate => N-Acetyl-D-mannosamine. N-Acetylneuraminate <=> N-Acetyl-D-mannosamine + Pyruvate (R01811, EC 4.1.3.3). Catalysed by N-acetylneuraminate lyase: PG915_19800.
- D-Glucose 1-phosphate <=> UDP-glucose. UTP + D-Glucose 1-phosphate <=> Diphosphate + UDP-glucose (R00289, EC 2.7.7.9). Catalysed by UTP--glucose-1-phosphate uridylyltransferase: galU (PG915_01990), galU (PG915_14120).
- N-Acetyl-alpha-D-glucosamine 1-phosphate => UDP-N-acetyl-alpha-D-glucosamine. UTP + N-Acetyl-alpha-D-glucosamine 1-phosphate <=> Diphosphate + UDP-N-acetyl-alpha-D-glucosamine (R00416, EC 2.7.7.23). Catalysed by bifunctional UDP-N-acetylglucosamine pyrophosphorylase / glucosamine-1-phosphate N-acetyltransferase: glmU (PG915_00840).

This pathway is O-Antigen nucleotide sugar biosynthesis - Vibrio chaetopteri.
KEGG pathway vck00541
Class: Metabolism > Glycan biosynthesis and metabolism

Modules complete in this genome
- CMP-KDO biosynthesis, ribulose-5P => CMP-KDO (M00063)
- ADP-LDmanHep biosynthesis, sedoheptulose-7P => ADP-LDmanHep (M00064)
- Und-P-alpha-L-Ara4N biosynthesis, UDP-Glc => UDP-L-Ara4FN => Und-P-alpha-L-Ara4N (M00761)
- dTDP-L-Rha biosynthesis, Glc-1P => dTDP-L-Rha (M00793)
